acyl-[acyl-carrier protein] thioesterase pathway

Organism: Oryza nivara
Source: OnivaraCyc enzyme list, placed on PMN pathways by enzyme name (computationally predicted pathway/genome database)

Identifier: PWY-5142
Synonyms: acyl-ACP thioesterase pathway; acyl-[acp] thioesterase pathway
Pathway class: Fatty Acid and Lipid Biosynthesis
Linked pathways: a fatty acid -> long-chain fatty acid activation
Evidence in the reference record: computational

Summary (from the reference record of this pathway):
Acyl-ACP thioesterase releases free fatty acids from Acyl-ACPs, synthesized from de novo fatty acid biosynthesis (see fatty acid elongation -- saturated). The reaction terminates fatty acid biosynthesis. In plants, fatty acid biosynthesis occurs in the plastid and thus requires plastid-localized acyl-ACP thioesterases. The main products of acyl-ACP thioesterase are oleate (C18:0) and to a lesser extent palmitate (C16:0) in the vegetative tissues of all plants. The released free fatty acids are re-esterified to coenzyme A in the plastid envelope and exported out of plastid. There are two isoforms of acyl-ACP thioesterase, FatA and FatB. Substrate specificity of these isoforms determines the chain length and level of saturated fatty acids in plants. The highest activity of FatA is with C18:1-ACP. FatA has very low activities towards other acyl-ACPs when compared with C18:1-ACP. FatB has highest activity with C16:0-ACP. It also has significant high activity with C18:1-ACP, followed by C18:0-ACP and C16:1-ACP. Kinetics studies of FatA and FatB indicate that their substrate specificities with different acyl-ACPs came from the Kcat values, rather than from Km. Km values of the two isoforms with different substrates are similar, in the micromolar order. Domain swapping of FatA and FatB indicates the N-terminus of the isoforms determines their substrate specificities[PMID 12061798]. For those plants which predominantly accumulate medium-chain length saturated fatty acids in seeds, they evolved with specialized FatB and/or FatA thioesterases[PMID 11337402]. For example, laurate (12:0) is the predominant seed oil in coconut. Correspondingly, the medium-chain specific acyl-ACP thioesterase activity was detected in coconut seeds.

Reactions in order:
1. an acyl-[acyl-carrier protein] + H2O => a fatty acid + a soluble [acyl-carrier protein] + H+ (EC 3.1.2.14; RXN-7902)
   enzyme: acyl-[acp] thioesterase, encoded by ONIVA02G29180, ONIVA02G29190, ONIVA02G29240, ONIVA04G19430

Genes (4): ONIVA02G29180, ONIVA02G29190, ONIVA02G29240, ONIVA04G19430
